A KEGG organism pathway
Organism: Aggregatibacter aphrophilus W10433 (Prokaryotes > Bacteria > other Gammaproteobacteria > Aggregatibacter)
Genes are placed on KEGG's reference pathway by orthology. The organism may not use every step.

Reaction sequence 1:
(1) Phosphoenolpyruvate + D-Erythrose 4-phosphate => 2-Dehydro-3-deoxy-D-arabino-heptonate 7-phosphate. Phosphoenolpyruvate + D-Erythrose 4-phosphate + H2O <=> 2-Dehydro-3-deoxy-D-arabino-heptonate 7-phosphate + Orthophosphate (R01826, EC 2.5.1.54). Catalysed by 3-deoxy-7-phosphoheptulonate synthase: ADJ80_07625.
(2) 2-Dehydro-3-deoxy-D-arabino-heptonate 7-phosphate => 3-Dehydroquinate. 2-Dehydro-3-deoxy-D-arabino-heptonate 7-phosphate <=> 3-Dehydroquinate + Orthophosphate (R03083, EC 4.2.3.4). Catalysed by 3-dehydroquinate synthase: ADJ80_03670.
(3) 3-Dehydroquinate <=> 3-Dehydroshikimate. 3-Dehydroquinate <=> 3-Dehydroshikimate + H2O (R03084, EC 4.2.1.10). Catalysed by 3-dehydroquinate dehydratase II: ADJ80_05010.
(4) 3-Dehydroshikimate <=> Shikimate. Shikimate + NADP+ <=> 3-Dehydroshikimate + NADPH + H+ (R02413, EC 1.1.1.25). Catalysed by shikimate dehydrogenase: ADJ80_04215.
(5) Shikimate => Shikimate 3-phosphate. ATP + Shikimate <=> ADP + Shikimate 3-phosphate (R02412, EC 2.7.1.71). Catalysed by shikimate kinase: aroK (ADJ80_03675).
(6) Shikimate 3-phosphate <=> 5-O-(1-Carboxyvinyl)-3-phosphoshikimate. Phosphoenolpyruvate + Shikimate 3-phosphate <=> Orthophosphate + 5-O-(1-Carboxyvinyl)-3-phosphoshikimate (R03460, EC 2.5.1.19). Catalysed by 3-phosphoshikimate 1-carboxyvinyltransferase: ADJ80_10230.
(7) 5-O-(1-Carboxyvinyl)-3-phosphoshikimate => Chorismate. 5-O-(1-Carboxyvinyl)-3-phosphoshikimate <=> Chorismate + Orthophosphate (R01714, EC 4.2.3.5). Catalysed by chorismate synthase: ADJ80_06415.

Reaction sequence 2:
(1) Chorismate => Anthranilate. Chorismate + Ammonia <=> Anthranilate + Pyruvate + H2O (R00985, EC 4.1.3.27). Catalysed by anthranilate synthase component I: ADJ80_08195; anthranilate synthase component II: ADJ80_08200. Alternatively: Chorismate + L-Glutamine <=> Anthranilate + Pyruvate + L-Glutamate (R00986, EC 4.1.3.27). Catalysed by anthranilate synthase component I: ADJ80_08195; anthranilate synthase component II: ADJ80_08200.
(2) Anthranilate <=> N-(5-Phospho-D-ribosyl)anthranilate. N-(5-Phospho-D-ribosyl)anthranilate + Diphosphate <=> Anthranilate + 5-Phospho-alpha-D-ribose 1-diphosphate (R01073, EC 2.4.2.18). Catalysed by anthranilate phosphoribosyltransferase: ADJ80_08210.
(3) N-(5-Phospho-D-ribosyl)anthranilate <=> 1-(2-Carboxyphenylamino)-1-deoxy-D-ribulose 5-phosphate (R03509, EC 5.3.1.24). Catalysed by indole-3-glycerol phosphate synthase / phosphoribosylanthranilate isomerase: ADJ80_08215.
(4) 1-(2-Carboxyphenylamino)-1-deoxy-D-ribulose 5-phosphate <=> Indoleglycerol phosphate. 1-(2-Carboxyphenylamino)-1-deoxy-D-ribulose 5-phosphate <=> Indoleglycerol phosphate + CO2 + H2O (R03508, EC 4.1.1.48). Catalysed by indole-3-glycerol phosphate synthase / phosphoribosylanthranilate isomerase: ADJ80_08215.
(5) Indoleglycerol phosphate <=> L-Tryptophan. L-Serine + Indoleglycerol phosphate <=> L-Tryptophan + D-Glyceraldehyde 3-phosphate + H2O (R02722, EC 4.2.1.20). Catalysed by tryptophan synthase alpha chain: ADJ80_08285; tryptophan synthase beta chain: ADJ80_08280.

Reaction sequence 3:
(1) Chorismate <=> Prephenate (R01715, EC 5.4.99.5). Catalysed by chorismate mutase / prephenate dehydratase: pheA (ADJ80_05590); chorismate mutase / prephenate dehydrogenase: ADJ80_07480.
(2) Prephenate => Phenylpyruvate. Prephenate <=> Phenylpyruvate + H2O + CO2 (R01373, EC 4.2.1.51). Catalysed by chorismate mutase / prephenate dehydratase: pheA.
(3) Phenylpyruvate <=> L-Phenylalanine. L-Phenylalanine + 2-Oxoglutarate <=> Phenylpyruvate + L-Glutamate (R00694, EC 2.6.1.1, 2.6.1.9). Catalysed by aspartate aminotransferase: ADJ80_08095; histidinol-phosphate aminotransferase: ADJ80_10225, ADJ80_10430, ADJ80_01620.

Reaction sequence 4:
(1) Chorismate <=> Prephenate. Reaction R01715 (pheA, ADJ80_07480), as in step 1 of reaction sequence 3.
(2) Prephenate <=> 3-(4-Hydroxyphenyl)pyruvate. Prephenate + NAD+ <=> 3-(4-Hydroxyphenyl)pyruvate + CO2 + NADH + H+ (R01728, EC 1.3.1.12). Catalysed by chorismate mutase / prephenate dehydrogenase: ADJ80_07480.
(3) 3-(4-Hydroxyphenyl)pyruvate <=> L-Tyrosine. L-Tyrosine + 2-Oxoglutarate <=> 3-(4-Hydroxyphenyl)pyruvate + L-Glutamate (R00734, EC 2.6.1.1, 2.6.1.9). Catalysed by aspartate aminotransferase: ADJ80_08095; histidinol-phosphate aminotransferase: ADJ80_10225, ADJ80_10430, ADJ80_01620.

Further reactions:
* L-Arogenate => L-Phenylalanine. L-Arogenate <=> L-Phenylalanine + H2O + CO2 (R00691, EC 4.2.1.51). Catalysed by chorismate mutase / prephenate dehydratase: pheA.
* Indoleglycerol phosphate <=> Indole. Indoleglycerol phosphate <=> Indole + D-Glyceraldehyde 3-phosphate (R02340, EC 4.2.1.20). Catalysed by tryptophan synthase alpha chain: ADJ80_08285; tryptophan synthase beta chain: ADJ80_08280.
* Indole => L-Tryptophan. L-Serine + Indole <=> L-Tryptophan + H2O (R00674, EC 4.2.1.20). Catalysed by tryptophan synthase alpha chain: ADJ80_08285; tryptophan synthase beta chain: ADJ80_08280.

Compounds on the reference map, across all species:
Phosphoenolpyruvate; L-Tryptophan; L-Phenylalanine; L-Tyrosine; Anthranilate; 5-Phospho-alpha-D-ribose 1-diphosphate; Phenylpyruvate; 3,4-Dihydroxybenzoate; Chorismate; Prephenate; D-Erythrose 4-phosphate; Quinate; D-Fructose 1,6-bisphosphate; L-Aspartate 4-semialdehyde; Indole; Shikimate; 3-Hydroxybenzoate; L-Arogenate; 3-Dehydroquinate; D-Fructose 1-phosphate; 3-(4-Hydroxyphenyl)pyruvate; 5-O-(1-Carboxyvinyl)-3-phosphoshikimate; 1-(2-Carboxyphenylamino)-1-deoxy-D-ribulose 5-phosphate; 3-Dehydroshikimate; Shikimate 3-phosphate; Indoleglycerol phosphate; N-(5-Phospho-D-ribosyl)anthranilate; 2-Dehydro-3-deoxy-D-arabino-heptonate 7-phosphate; 6-Deoxy-5-ketofructose 1-phosphate; 2-Amino-3,7-dideoxy-D-threo-hept-6-ulosonic acid; L-Homophenylalanine; 2-Oxo-4-phenylbutyric acid; 2-Benzylmalic acid; 3-Benzylmalic acid; (4R,5R)-4,5-Dihydroxycyclohexa-1(6),2-diene-1-carboxylate

Name of this pathway: Phenylalanine, tyrosine and tryptophan biosynthesis - Aggregatibacter aphrophilus W10433
KEGG pathway aaz00400
Class: Metabolism > Amino acid metabolism

Modules complete in this genome:
* Shikimate pathway, phosphoenolpyruvate + erythrose-4P => chorismate (M00022)
* Tryptophan biosynthesis, chorismate => tryptophan (M00023)

Related pathways:
* Glycolysis / Gluconeogenesis; Pentose phosphate pathway; Ubiquinone and other terpenoid-quinone biosynthesis; Tyrosine metabolism; Phenylalanine metabolism; Benzoate degradation; Carbon fixation by Calvin cycle; Folate biosynthesis
